Gluconeogenesis in Litoreibacter ponti

Class: Carbohydrate biosynthesis. Proteins placed by automatic annotation (unreviewed entries).

Member: glucose-6-phosphate isomerase (EC 5.3.1.9). Genes: pgi (C8N43_0717, A0A2T6BJ43)
  alpha-D-glucose 6-phosphate = beta-D-fructose 6-phosphate [RHEA:11816]
Member: triose-phosphate isomerase (EC 5.3.1.1). Genes: tpiA (C8N43_1179, A0A2T6BKB9)
  D-glyceraldehyde 3-phosphate = dihydroxyacetone phosphate [RHEA:18585]
Member: phosphoenolpyruvate carboxykinase (ATP) (EC 4.1.1.49). Genes: pckA (C8N43_1953, A0A2T6BMJ5)
  oxaloacetate + ATP = phosphoenolpyruvate + ADP + CO2 [RHEA:18617]
Member: pyruvate carboxylase (EC 6.4.1.1). Genes: C8N43_1316 (A0A2T6BKS8)
  hydrogencarbonate + pyruvate + ATP = oxaloacetate + ADP + phosphate + H(+) [RHEA:20844]
